MapMan bin: Chromatin organisation > nucleosome remodeling > SWI/SNF chromatin remodeling complexes > core modules > component SWP73
Species: Fragaria vesca
Database: MapMan bin assignment (PLAZA 5.0)
Identifier: 12.4.1.1.3
Parent bin: Chromatin organisation > nucleosome remodeling > SWI/SNF chromatin remodeling complexes > core modules

Genes assigned to this bin (2):
- FvH4_5g08160
- FvH4_6g53310
